EMBL GEMs Cellulophaga baltica 18: Pyruvate metabolism
Organism: Cellulophaga baltica 18
11 reactions and 10 genes.
The model file names no subsystems; reactions are grouped by the subsystem or pathway that their identifiers have in BiGG, VMH, KEGG or MetaCyc, so a group may be only a fragment of its pathway.

- Acetate + ATP <-> Acetyl phosphate + ADP in the cytosol. Acetate kinase (EC 2.7.2.15), encoded by M666_RS11870 [WP_029446016_1].
- Acetyl-CoA + Phosphate <-> Acetyl phosphate + CoA in the cytosol. Phosphotransacetylase (EC 2.3.1.8), encoded by pta [WP_029446017_1].
- Acetate + ATP + CoA -> Acetyl-CoA + AMP + Diphosphate in the cytosol. Acetyl-CoA synthetase (EC 6.2.1.1), encoded by acs [WP_029446200_1].
- Acetol + H+ + NADPH -> (S)-Propane-1,2-diol + NADP+ in the cytosol. Aldose reductase (acetol), no gene assigned.
- FAD + L-Malate -> FADH2 + Oxaloacetate in the cytosol. (S)-Malate:(acceptor) oxidoreductase (EC 1.1.5.4), encoded by mqo [WP_029445416_1].
- L-Lactate <-> D-Lactate in the cytosol. Lactate racemase (EC 5.1.2.1), no gene assigned.
- D-Lactate + NAD+ <-> H+ + NADH + Pyruvate in the cytosol. D-lactate dehydrogenase (EC 1.1.1.28), encoded by M666_RS11765 [WP_029445998_1].
- Reduced glutathione + D-Lactaldehyde + NAD+ <-> H+ + (R)-S-Lactoylglutathione + NADH in the cytosol. D-Lactaldehyde NAD+ oxidoreductase (glutathione-formylating), encoded by M666_RS11735 [WP_029445993_1].
- ATP [cytosol] + H2O [cytosol] + Sodium [cytosol] -> ADP [cytosol] + H+ [cytosol] + Phosphate [cytosol] + Sodium [extracellular space]. Sodium transport out via ABC system (EC 3.6.3.15, 3.6.3.7), encoded by M666_RS07675 [WP_024481857_1] and M666_RS07670 [WP_029447139_1].
- Acetaldehyde + H+ + NADH -> Ethanol + NAD+ in the cytosol. Alcohol dehydrogenase  reverse rxn  acetaldehyde   ethanol (EC 1.1.1.71), encoded by M666_RS11560 [WP_024480138_1] or M666_RS16820 [WP_024481161_1].
- Ethanol + NAD+ <-> Acetaldehyde + H+ + NADH in the cytosol. Alcohol dehydrogenase (ethanol) (EC 1.1.1.71), encoded by M666_RS11560 [WP_024480138_1] or M666_RS16820 [WP_024481161_1] or M666_RS11735 [WP_029445993_1].